# Solute transport > primary active transport > ABC superfamily > ABC2 family

Organism: Musa acuminata
Source: MapMan bin assignment (PLAZA 5.0)

Solute transport > primary active transport > ABC superfamily > ABC2 family > subfamily ABCA transporter (6):
Ma07_g25300 Ma00_g03200 Ma03_g21340 Ma03_g21330 Ma08_g05540 Ma07_g25310

Solute transport > primary active transport > ABC superfamily > ABC2 family > subfamily ABCG transporter (54):
Ma10_g20030 Ma04_g24420 Ma01_g04230 Ma11_g22490 Ma09_g02930 Ma01_g03380 Ma05_g10580 Ma03_g00960 Ma02_g04610 Ma01_g03350 Ma01_g01320 Ma08_g34820 Ma04_g00350 Ma04_g05570 Ma11_g01890 Ma09_g00290 Ma04_g00370 Ma09_g01470 Ma04_g16580 Ma09_g08290 Ma03_g21230 Ma11_g15580 Ma08_g04580 Ma06_g05720 Ma06_g07390
Ma10_g00180 Ma02_g06540 Ma06_g34970 Ma01_g08050 Ma11_g10440 Ma06_g10380 Ma06_g03830 Ma05_g19730 Ma07_g10470 Ma01_g11670 Ma05_g19740 Ma07_g08490 Ma06_g27250 Ma06_g26010 Ma02_g08730 Ma05_g30820 Ma09_g15640 Ma06_g36450 Ma05_g05950 Ma10_g24650 Ma08_g32930 Ma08_g01960 Ma08_g13010 Ma08_g07520 Ma06_g10390
Ma01_g12530 Ma04_g12030 Ma11_g10040 Ma05_g22190

Identifier: 24.1.3.2
Parent bin: Solute transport > primary active transport > ABC superfamily
Child terms with annotated genes: Solute transport > primary active transport > ABC superfamily > ABC2 family > subfamily ABCA transporter (6); Solute transport > primary active transport > ABC superfamily > ABC2 family > subfamily ABCG transporter (54)
